Organism: Leptothrix cholodnii SP-6. Proteins placed by automatic annotation (unreviewed entries).

Sub-pathway: (R)-lactate from methylglyoxal
Step 1 of 2: lactoylglutathione lyase (EC 4.4.1.5). Genes: Lcho_2915 (B1XYD5)
  (R)-S-lactoylglutathione = methylglyoxal + glutathione [RHEA:19069]
Step 2 of 2: hydroxyacylglutathione hydrolase (EC 3.1.2.6). Genes: gloB (Lcho_1972, B1Y1E0)
  an S-(2-hydroxyacyl)glutathione + H2O = a 2-hydroxy carboxylate + glutathione + H(+) [RHEA:21864]

Pathway: methylglyoxal degradation (secondary metabolite metabolism) in Leptothrix cholodnii SP-6.
